7-cyano-7-deazaguanine biosynthesis in Parapontixanthobacter aurantiacus

Class: Purine metabolism. Proteins placed by automatic annotation (unreviewed entries).

Member: 7-carboxy-7-deazaguanine synthase (EC 4.3.99.3). Genes: queE (GRI38_00995, A0A844ZFU5)
  6-carboxy-5,6,7,8-tetrahydropterin + H(+) = 7-carboxy-7-carbaguanine + NH4(+) [RHEA:27974]
Member: 7-cyano-7-deazaguanine synthase (EC 6.3.4.20). Genes: queC (GRI38_08985, A0A844ZFY2)
  7-carboxy-7-carbaguanine + NH4(+) + 2 ATP = 7-cyano-7-carbaguanine + 2 AMP + 2 diphosphate + 2 H(+) [RHEA:27982]
